XMP biosynthesis via de novo pathway in Helicobacter saguini

Class: Purine metabolism. Proteins placed by automatic annotation (unreviewed entries).

Sub-pathway: XMP from IMP
Step 1 of 1: IMP dehydrogenase (EC 1.1.1.205). Genes: guaB (LS64_003375, A0A347VSU1)
  IMP + NAD(+) + H2O = XMP + NADH + H(+) [RHEA:11708]
